# C5-Branched dibasic acid metabolism - Bacillus kandeliae
KEGG pathway bkn00660
Organism: Bacillus kandeliae (Prokaryotes > Bacteria > Bacilli > Bacillus)
Genes are placed on KEGG's reference pathway by orthology. The organism may not use every step.
Only part of this genome's gene assignments is listed here.
Class: Metabolism > Carbohydrate metabolism

[Isoleucine biosynthesis, pyruvate => 2-oxobutanoate (module M00535, partly present)]
1. Pyruvate => (R)-2-Methylmalate. Reaction R07399.
2. (R)-2-Methylmalate <=> 2-Methylmaleate. (R)-2-Methylmalate <=> 2-Methylmaleate + H2O (R03896, EC 4.2.1.35). Catalysed by 3-isopropylmalate/(R)-2-methylmalate dehydratase large subunit: leuC (WDJ61_04640); 3-isopropylmalate/(R)-2-methylmalate dehydratase small subunit: leuD (WDJ61_04645).
3. 2-Methylmaleate <=> D-erythro-3-Methylmalate. 2-Methylmaleate + H2O <=> D-erythro-3-Methylmalate (R03898, EC 4.2.1.35). Catalysed by 3-isopropylmalate/(R)-2-methylmalate dehydratase large subunit: leuC; 3-isopropylmalate/(R)-2-methylmalate dehydratase small subunit: leuD.
4. D-erythro-3-Methylmalate <=> 2-Oxobutanoate. 2-Oxobutanoate + CO2 + NADH + H+ <=> D-erythro-3-Methylmalate + NAD+ (R00994, EC 1.1.1.85). Catalysed by 3-isopropylmalate dehydrogenase: leuB (WDJ61_04635).

[Further reactions]
Pyruvate => (S)-2-Acetolactate. (S)-2-Acetolactate + CO2 <=> 2 Pyruvate (R00226, EC 2.2.1.6). Catalysed by acetolactate synthase I/III small subunit: ilvN (WDJ61_04620).
Itaconate <=> Itaconyl-CoA. ATP + Itaconate + CoA <=> ADP + Orthophosphate + Itaconyl-CoA (R02404, EC 6.2.1.5). Catalysed by succinyl-CoA synthetase alpha subunit: sucD (WDJ61_06745); succinyl-CoA synthetase beta subunit: sucC (WDJ61_06740).
